A KEGG organism pathway
Organism: Streptomyces rubrolavendulae (Prokaryotes > Bacteria > Actinomycetota > Streptomyces)
The steps and any description are KEGG's general ones. This genome's genes are matched to them by orthology.

Reaction sequence 1:
1. L-Glutamate => L-Glutamyl-tRNA(Glu). tRNA(Glu) + L-Glutamate + ATP <=> L-Glutamyl-tRNA(Glu) + Diphosphate + AMP (R05578, EC 6.1.1.17). Catalysed by glutamyl-tRNA synthetase: gltX (A4G23_04106).
2. L-Glutamyl-tRNA(Glu) => (S)-4-Amino-5-oxopentanoate. L-Glutamyl-tRNA(Glu) + NADPH + H+ <=> (S)-4-Amino-5-oxopentanoate + tRNA(Glu) + NADP+ (R04109, EC 1.2.1.70). Catalysed by glutamyl-tRNA reductase: hemA (A4G23_03172).
3. (S)-4-Amino-5-oxopentanoate => 5-Aminolevulinate. 5-Aminolevulinate <=> (S)-4-Amino-5-oxopentanoate (R02272, EC 5.4.3.8). Catalysed by glutamate-1-semialdehyde 2,1-aminomutase: hemL2 (A4G23_03212).
4. 5-Aminolevulinate => Porphobilinogen. 2 5-Aminolevulinate <=> Porphobilinogen + 2 H2O (R00036, EC 4.2.1.24). Catalysed by porphobilinogen synthase: hemB (A4G23_03190).
5. Porphobilinogen => Hydroxymethylbilane. 4 Porphobilinogen + H2O <=> Hydroxymethylbilane + 4 Ammonia (R00084, EC 2.5.1.61). Catalysed by hydroxymethylbilane synthase: hemC (A4G23_03173).
6. Hydroxymethylbilane => Uroporphyrinogen III. Hydroxymethylbilane <=> Uroporphyrinogen III + H2O (R03165, EC 4.2.1.75). Catalysed by uroporphyrinogen-III synthase: A4G23_01977; uroporphyrinogen III methyltransferase / synthase: nasF_2 (A4G23_03174).
7. Uroporphyrinogen III => Coproporphyrinogen III. Uroporphyrinogen III <=> Coproporphyrinogen III + 4 CO2 (R03197, EC 4.1.1.37). Catalysed by uroporphyrinogen decarboxylase: hemE (A4G23_04645).
8. Coproporphyrinogen III => Protoporphyrinogen IX. Coproporphyrinogen III + 2 S-Adenosyl-L-methionine <=> Protoporphyrinogen IX + 2 CO2 + 2 L-Methionine + 2 5'-Deoxyadenosine (R06895, EC 1.3.98.3). Catalysed by oxygen-independent coproporphyrinogen III oxidase: hemN_2 (A4G23_04684).
9. Protoporphyrinogen IX => Protoporphyrin. Protoporphyrinogen IX + 3 Oxygen <=> Protoporphyrin + 3 Hydrogen peroxide (R03222, EC 1.3.3.4). Catalysed by protoporphyrinogen/coproporphyrinogen III oxidase: hemY_1 (A4G23_04650). Alternatively: Protoporphyrinogen IX + 3 Quinone <=> Protoporphyrin + 3 Hydroquinone (R09489, EC 1.3.5.3). Catalysed by menaquinone-dependent protoporphyrinogen oxidase: A4G23_05169, A4G23_05177.
10. Protoporphyrin => Heme. Protoporphyrin + Fe2+ <=> Heme + 2 H+ (R00310, EC 4.98.1.1). Catalysed by protoporphyrin/coproporphyrin ferrochelatase: hemH (A4G23_04351).

Reaction sequence 2:
1. Cob(II)yrinate a,c diamide => Adenosyl cobyrinate a,c diamide. 2 ATP + 2 Cob(II)yrinate a,c diamide + [Reduced NADPH---hemoprotein reductase] <=> 2 Triphosphate + 2 Adenosyl cobyrinate a,c diamide + [Oxidized NADPH---hemoprotein reductase] (R12184, EC 2.5.1.17). Catalysed by cob(I)alamin adenosyltransferase: A4G23_03972; cob(I)alamin adenosyltransferase: cobO (A4G23_01080).
2. Adenosyl cobyrinate a,c diamide => Adenosyl cobyrinate hexaamide. Adenosyl cobyrinate a,c diamide + 4 L-Glutamine + 4 ATP + 4 H2O <=> Adenosyl cobyrinate hexaamide + 4 L-Glutamate + 4 Orthophosphate + 4 ADP (R05225, EC 6.3.5.10). Catalysed by adenosylcobyric acid synthase: cobQ (A4G23_01078).
3. Adenosyl cobyrinate hexaamide => Adenosyl cobinamide. ATP + Adenosyl cobyrinate hexaamide + (R)-1-Aminopropan-2-ol <=> ADP + Orthophosphate + Adenosyl cobinamide (R07302, EC 6.3.1.10). Catalysed by adenosylcobinamide-phosphate synthase: A4G23_01077.
4. Adenosyl cobinamide => Adenosyl cobinamide phosphate. Adenosyl cobinamide + ATP <=> Adenosyl cobinamide phosphate + ADP (R05221, EC 2.7.1.156). Catalysed by adenosylcobinamide kinase / adenosylcobinamide-phosphate guanylyltransferase: cobU_1 (A4G23_01357). Alternatively: Adenosyl cobinamide + GTP <=> Adenosyl cobinamide phosphate + GDP (R06558, EC 2.7.1.156). Catalysed by adenosylcobinamide kinase / adenosylcobinamide-phosphate guanylyltransferase: cobU_1.
* Alternative to steps 3-4: Adenosyl cobyrinate hexaamide => Adenosyl cobinamide phosphate. Adenosyl cobyrinate hexaamide + D-1-Aminopropan-2-ol O-phosphate + ATP <=> Adenosyl cobinamide phosphate + ADP + Orthophosphate (R06529, EC 6.3.1.10). Catalysed by adenosylcobinamide-phosphate synthase: A4G23_01077.
5. Adenosyl cobinamide phosphate => Adenosine-GDP-cobinamide. Adenosyl cobinamide phosphate + GTP <=> Adenosine-GDP-cobinamide + Diphosphate (R05222, EC 2.7.7.62). Catalysed by adenosylcobinamide kinase / adenosylcobinamide-phosphate guanylyltransferase: cobU_1.
6. New starting compound: Dimethylbenzimidazole => N1-(5-Phospho-alpha-D-ribosyl)-5,6-dimethylbenzimidazole. Nicotinate D-ribonucleotide + Dimethylbenzimidazole <=> Nicotinate + N1-(5-Phospho-alpha-D-ribosyl)-5,6-dimethylbenzimidazole + H+ (R04148, EC 2.4.2.21). Catalysed by nicotinate-nucleotide--dimethylbenzimidazole phosphoribosyltransferase: cobU_2 (A4G23_01358).
7. N1-(5-Phospho-alpha-D-ribosyl)-5,6-dimethylbenzimidazole => alpha-Ribazole. N1-(5-Phospho-alpha-D-ribosyl)-5,6-dimethylbenzimidazole + H2O <=> alpha-Ribazole + Orthophosphate (R04594, EC 3.1.3.73). Catalysed by ribonuclease H / adenosylcobalamin/alpha-ribazole phosphatase: pspA_2 (A4G23_01450).
8. Adenosine-GDP-cobinamide + alpha-Ribazole => Cobamide coenzyme. Cobamide coenzyme + GMP <=> Adenosine-GDP-cobinamide + alpha-Ribazole (R05223, EC 2.7.8.26). Catalysed by adenosylcobinamide-GDP ribazoletransferase: cobS (A4G23_01361).

Reaction sequence 3:
1. L-Glutamyl-tRNA(Glu) => (S)-4-Amino-5-oxopentanoate. Reaction R04109 (hemA), as in step 2 of reaction sequence 1.
2. (S)-4-Amino-5-oxopentanoate => 5-Aminolevulinate. Reaction R02272 (hemL2), as in step 3 of reaction sequence 1.
3. 5-Aminolevulinate => Porphobilinogen. Reaction R00036 (hemB), as in step 4 of reaction sequence 1.
4. Porphobilinogen => Hydroxymethylbilane. Reaction R00084 (hemC), as in step 5 of reaction sequence 1.
5. Hydroxymethylbilane => Uroporphyrinogen III. Reaction R03165 (A4G23_01977, nasF_2), as in step 6 of reaction sequence 1.
6. Uroporphyrinogen III => Coproporphyrinogen III. Reaction R03197 (hemE), as in step 7 of reaction sequence 1.
7. Coproporphyrinogen III => Coproporphyrin III. Coproporphyrinogen III + 3 Oxygen <=> Coproporphyrin III + 3 Hydrogen peroxide (R04178, EC 1.3.3.15). Catalysed by protoporphyrinogen/coproporphyrinogen III oxidase: hemY_1.
8. Coproporphyrin III => Fe-coproporphyrin III. Fe-coproporphyrin III + 2 H+ <=> Coproporphyrin III + Fe2+ (R11329, EC 4.99.1.9). Catalysed by protoporphyrin/coproporphyrin ferrochelatase: hemH.
9. Fe-coproporphyrin III => Heme. Fe-coproporphyrin III + 2 Hydrogen peroxide <=> Heme + 2 CO2 + 4 H2O (R11522, EC 1.3.98.5). Catalysed by hydrogen peroxide-dependent heme synthase: A4G23_04651.

Reaction sequence 4:
1. L-Glutamyl-tRNA(Glu) => (S)-4-Amino-5-oxopentanoate. Reaction R04109 (hemA), as in step 2 of reaction sequence 1.
2. (S)-4-Amino-5-oxopentanoate => 5-Aminolevulinate. Reaction R02272 (hemL2), as in step 3 of reaction sequence 1.
3. 5-Aminolevulinate => Porphobilinogen. Reaction R00036 (hemB), as in step 4 of reaction sequence 1.
4. Porphobilinogen => Hydroxymethylbilane. Reaction R00084 (hemC), as in step 5 of reaction sequence 1.
5. Hydroxymethylbilane => Uroporphyrinogen III. Reaction R03165 (A4G23_01977, nasF_2), as in step 6 of reaction sequence 1.
6. Uroporphyrinogen III => Precorrin 2. 2 S-Adenosyl-L-methionine + Uroporphyrinogen III <=> 2 S-Adenosyl-L-homocysteine + Precorrin 2 (R03194, EC 2.1.1.107). Catalysed by uroporphyrin-III C-methyltransferase / precorrin-2 dehydrogenase / sirohydrochlorin ferrochelatase: nasF_1 (A4G23_00800); uroporphyrinogen III methyltransferase / synthase: nasF_2.
7. Precorrin 2 => Sirohydrochlorin. Precorrin 2 + NAD+ <=> Sirohydrochlorin + NADH + H+ (R03947, EC 1.3.1.76). Catalysed by uroporphyrin-III C-methyltransferase / precorrin-2 dehydrogenase / sirohydrochlorin ferrochelatase: nasF_1.
8. Sirohydrochlorin => Siroheme. Siroheme + 2 H+ <=> Fe2+ + Sirohydrochlorin (R02864, EC 4.99.1.4). Catalysed by uroporphyrin-III C-methyltransferase / precorrin-2 dehydrogenase / sirohydrochlorin ferrochelatase: nasF_1.

Reaction sequence 5 (genes listed for only part of it):
1. Uroporphyrinogen III => Precorrin 2. Reaction R03194 (nasF_1, nasF_2), as in step 6 of reaction sequence 4.
2. Precorrin 2 => Sirohydrochlorin. Reaction R03947 (nasF_1), as in step 7 of reaction sequence 4.
3. Sirohydrochlorin => Cobalt-sirohydrochlorin. Reaction R05807. No gene is listed for this step.
4. Cobalt-sirohydrochlorin => Cobalt-factor III. Cobalt-sirohydrochlorin + S-Adenosyl-L-methionine <=> Cobalt-factor III + S-Adenosyl-L-homocysteine (R05808, EC 2.1.1.151). Catalysed by precorrin-2 C20-methyltransferase / precorrin-3B C17-methyltransferase: cobJ (A4G23_02850).
5. Cobalt-factor III => Cobalt-precorrin 4. Reaction R11580. No gene is listed for this step.
6. Cobalt-precorrin 4 => Cobalt-precorrin 5A. Cobalt-precorrin 4 + S-Adenosyl-L-methionine <=> Cobalt-precorrin 5A + S-Adenosyl-L-homocysteine (R05810, EC 2.1.1.271). Catalysed by precorrin-4/cobalt-precorrin-4 C11-methyltransferase: cobM (A4G23_02645).
7. Cobalt-precorrin 5A => Cobalt-precorrin 5B. Cobalt-precorrin 5A + H2O <=> Cobalt-precorrin 5B + Acetaldehyde (R07772, EC 3.7.1.12). Catalysed by cobalt-precorrin 5A hydrolase: A4G23_01082.
8. Cobalt-precorrin 5B => Cobalt-precorrin 6. Cobalt-precorrin 5B + S-Adenosyl-L-methionine <=> Cobalt-precorrin 6 + S-Adenosyl-L-homocysteine (R07773, EC 2.1.1.195). Catalysed by cobalt-precorrin-5B (C1)-methyltransferase: A4G23_02848.
9. Cobalt-precorrin 6 => Cobalt-dihydro-precorrin 6. Cobalt-precorrin 6 + NADH + H+ <=> Cobalt-dihydro-precorrin 6 + NAD+ (R05812, EC 1.3.1.106). Catalysed by precorrin-6A/cobalt-precorrin-6A reductase: cobK (A4G23_02849).
10. Cobalt-dihydro-precorrin 6 => Cobalt-precorrin 7. Cobalt-dihydro-precorrin 6 + S-Adenosyl-L-methionine <=> Cobalt-precorrin 7 + S-Adenosyl-L-homocysteine + CO2 (R07774, EC 2.1.1.196). Catalysed by precorrin-6B C5,15-methyltransferase / cobalt-precorrin-6B C5,C15-methyltransferase: cobL_1 (A4G23_00801), cobL_2 (A4G23_02646).
11. Cobalt-precorrin 7 => Cobalt-precorrin 8. Cobalt-precorrin 7 + S-Adenosyl-L-methionine <=> Cobalt-precorrin 8 + S-Adenosyl-L-homocysteine (R07775, EC 2.1.1.289). Catalysed by precorrin-6B C5,15-methyltransferase / cobalt-precorrin-6B C5,C15-methyltransferase: cobL_1, cobL_2.
12. Cobalt-precorrin 8 <=> Cobyrinate (R05814, EC 5.4.99.60). Catalysed by precorrin-8X/cobalt-precorrin-8 methylmutase: cobH (A4G23_02851).
13. Cobyrinate => Cob(II)yrinate a,c diamide. Cobyrinate + 2 L-Glutamine + 2 ATP + 2 H2O <=> Cob(II)yrinate a,c diamide + 2 L-Glutamate + 2 ADP + 2 Orthophosphate (R05815, EC 6.3.5.11). Catalysed by cobyrinic acid a,c-diamide synthase: cobB_2 (A4G23_01081).

Reaction sequence 6 (genes listed for only part of it):
1. Uroporphyrinogen III => Precorrin 2. Reaction R03194 (nasF_1, nasF_2), as in step 6 of reaction sequence 4.
2. Precorrin 2 => Precorrin 3A. S-Adenosyl-L-methionine + Precorrin 2 <=> S-Adenosyl-L-homocysteine + Precorrin 3A + H+ (R03948, EC 2.1.1.130). Catalysed by precorrin-2 C20-methyltransferase / precorrin-3B C17-methyltransferase: cobJ.
3. Precorrin 3A => Precorrin 3B. Precorrin 3A + Oxygen + NADH + H+ <=> Precorrin 3B + NAD+ + H2O (R05217, EC 1.14.13.83). Catalysed by precorrin-3B synthase: A4G23_02852.
4. Precorrin 3B => Precorrin 4. S-Adenosyl-L-methionine + Precorrin 3B <=> S-Adenosyl-L-homocysteine + Precorrin 4 (R05180, EC 2.1.1.131). Catalysed by precorrin-2 C20-methyltransferase / precorrin-3B C17-methyltransferase: cobJ.
5. Precorrin 4 => Precorrin 5. S-Adenosyl-L-methionine + Precorrin 4 <=> S-Adenosyl-L-homocysteine + Precorrin 5 (R05181, EC 2.1.1.133). Catalysed by precorrin-4/cobalt-precorrin-4 C11-methyltransferase: cobM.
6. Precorrin 5 => Precorrin 6X. Reaction R05219. No gene is listed for this step.
7. Precorrin 6X => Precorrin 6Y. Precorrin 6Y + NADP+ <=> Precorrin 6X + NADPH + H+ (R05150, EC 1.3.1.54). Catalysed by precorrin-6A/cobalt-precorrin-6A reductase: cobK.
8. Precorrin 6Y => Precorrin 8X. 2 S-Adenosyl-L-methionine + Precorrin 6Y <=> 2 S-Adenosyl-L-homocysteine + Precorrin 8X + CO2 (R05149, EC 2.1.1.132). Catalysed by precorrin-6B C5,15-methyltransferase / cobalt-precorrin-6B C5,C15-methyltransferase: cobL_1, cobL_2.
9. Precorrin 8X <=> Hydrogenobyrinate (R05177, EC 5.4.99.61). Catalysed by precorrin-8X/cobalt-precorrin-8 methylmutase: cobH.
10. Hydrogenobyrinate => Hydrogenobyrinate a,c diamide. Hydrogenobyrinate + 2 L-Glutamine + 2 ATP + 2 H2O <=> Hydrogenobyrinate a,c diamide + 2 Orthophosphate + 2 L-Glutamate + 2 ADP (R05224, EC 6.3.5.9). Catalysed by cobyrinic acid a,c-diamide synthase: cobB_2.
11. Hydrogenobyrinate a,c diamide => Cob(II)yrinate a,c diamide. Hydrogenobyrinate a,c diamide + Cobalt ion + ATP + H2O <=> Cob(II)yrinate a,c diamide + Orthophosphate + ADP + H+ (R05227, EC 6.6.1.2). Catalysed by cobaltochelatase CobN: cobN (A4G23_02853).

Further reactions:
* Cob(I)yrinate a,c diamide => Adenosyl cobyrinate a,c diamide. Cob(I)yrinate a,c diamide + ATP <=> Adenosyl cobyrinate a,c diamide + Triphosphate (R05220, EC 2.5.1.17). Catalysed by cob(I)alamin adenosyltransferase: A4G23_03972; cob(I)alamin adenosyltransferase: cobO.
* Uroporphyrinogen I => Coproporphyrinogen I. Uroporphyrinogen I <=> Coproporphyrinogen I + 4 CO2 (R04972, EC 4.1.1.37). Catalysed by uroporphyrinogen decarboxylase: hemE.
* Protoporphyrin => Magnesium protoporphyrin. ATP + Protoporphyrin + Magnesium cation + H2O <=> ADP + Orthophosphate + Magnesium protoporphyrin + 2 H+ (R03877, EC 6.6.1.1). Catalysed by magnesium chelatase subunit D: bchI (A4G23_01079).
* Fe2+ => Fe3+. Oxygen + 4 Fe2+ + 4 H+ <=> 4 Fe3+ + 2 H2O (R00078, EC 1.16.3.1). Catalysed by bacterioferritin: bfr (A4G23_01303); multicopper oxidase: copA_1 (A4G23_01413).
* Biliverdin => Bilirubin. Bilirubin + Oxidised coenzyme F420-(gamma-Glu)n <=> Biliverdin + Reduced coenzyme F420-(gamma-Glu)n (R12481, EC 1.3.98.-). Catalysed by F420H(2)-dependent biliverdin reductase: A4G23_02939.
* Heme => Heme O. Heme + H2O + trans,trans-Farnesyl diphosphate <=> Heme O + Diphosphate (R07411, EC 2.5.1.141). Catalysed by heme o synthase: ctaB (A4G23_01143).
* Heme O => Heme A. Heme O + H2O + 2 Acceptor <=> Heme A + 2 Reduced acceptor (R07412, EC 1.17.99.9). Catalysed by heme a synthase: ctaA (A4G23_01141).
* Heme => Biliverdin + Fe2+. Heme + 6 Reduced ferredoxin + 3 Oxygen + 6 H+ <=> Biliverdin + Fe2+ + CO + 6 Oxidized ferredoxin + 3 H2O (R11579, EC 1.14.15.20). Catalysed by heme oxygenase (biliverdin-producing, ferredoxin): hmuO (A4G23_01425).
* Cob(I)alamin => Cobamide coenzyme. ATP + Cob(I)alamin <=> Triphosphate + Cobamide coenzyme (R01492, EC 2.5.1.17). Catalysed by cob(I)alamin adenosyltransferase: A4G23_03972; cob(I)alamin adenosyltransferase: cobO.
* Cobinamide => Adenosyl cobinamide. ATP + Cobinamide <=> Triphosphate + Adenosyl cobinamide (R07268, EC 2.5.1.17). Catalysed by cob(I)alamin adenosyltransferase: A4G23_03972; cob(I)alamin adenosyltransferase: cobO.

Compounds on the reference map, across all species:
L-Glutamate; Heme; Glycine; L-Threonine; Cobamide coenzyme; 5-Aminolevulinate; Bilirubin; Biliverdin; Cytochrome c; Cob(II)alamin; Siroheme; Cob(I)alamin; Porphobilinogen; Aquacob(III)alamin; Hydroxymethylbilane; Uroporphyrinogen III; Protoporphyrinogen IX; Hemoglobin; Chlorophyllide; Protoporphyrin; Precorrin 2; Uroporphyrin III; 4,5-Dioxopentanoate; Cyanocobalamin; Protochlorophyllide; L-Glutamyl-tRNA(Glu); Transferrin[Fe(II)]2; Dimethylbenzimidazole; Transferrin[Fe(III)]2; (R)-1-Aminopropan-2-ol; Coproporphyrinogen III; Aminoimidazole ribotide; Magnesium protoporphyrin; (S)-4-Amino-5-oxopentanoate; D-1-Aminopropan-2-ol O-phosphate; Magnesium protoporphyrin monomethyl ester; N1-(5-Phospho-alpha-D-ribosyl)-5,6-dimethylbenzimidazole; Chlorophyll a; Chlorophyll b; Uroporphyrinogen I; Uroporphyrin I; Coproporphyrinogen I; Coproporphyrin I; Coproporphyrin III; Precorrin 3A; Cobyrinate; Cobinamide; alpha-Ribazole; Coenzyme F430; Sirohydrochlorin; Apoferritin; Apotransferrin; Oxyhemoglobin; Myoglobin; Cytochrome a; Catalase; Peroxidase; (3Z)-Phycocyanobilin; Bilirubin beta-diglucuronide; L-Urobilinogen; I-Urobilinogen; D-Urobilinogen; L-Urobilin; Urobilin; D-Urobilin; Pheophytin a; Bacteriopheophytin; (3Z)-Phycoerythrobilin; (3Z)-Phytochromobilin; Precorrin 6Y; Precorrin 6X; Hydrogenobyrinate; Precorrin 3B; Precorrin 4; Precorrin 8X; Precorrin 5; Hydrogenobyrinate a,c diamide; Cob(II)yrinate a,c diamide; Cob(I)yrinate a,c diamide; Adenosyl cobyrinate a,c diamide; Adenosyl cobyrinate hexaamide; Adenosyl cobinamide; Adenosyl cobinamide phosphate; Adenosine-GDP-cobinamide; Bacteriochlorophyll a; Bacteriochlorophyll b; Cobalt-sirohydrochlorin; Cobalt-precorrin 4; Cobalt-precorrin 6; Cobalt-dihydro-precorrin 6; Cobalt-precorrin 8; 15,16-Dihydrobiliverdin; 13(1)-Hydroxy-magnesium-protoporphyrin IX 13-monomethyl ester; 13(1)-Oxo-magnesium-protoporphyrin IX 13-monomethyl ester; Divinylprotochlorophyllide; Divinyl chlorophyllide a; Divinylchlorophyll a; Zn-Bacteriochlorophyll a; L-Threonine O-3-phosphate; Fe2+; Fe3+; Heme A; Heme O; Cobalt-precorrin 5A; Cobalt-precorrin 5B; Cobalt-precorrin 7; 7(1)-Hydroxychlorophyllide a; Chlorophyllide b; Cobalt-factor III; Pheophorbide a; Red chlorophyll catabolite; Pyropheophorbide a; Primary fluorescent chlorophyll catabolite; 7(1)-Hydroxychlorophyll a; 3-Vinylbacteriochlorophyllide a; 3-Hydroxyethylbacteriochlorophyllide a; 3-Hydroxyethylchlorophyllide a; Bacteriochlorophyllide a; Bacteriochlorophyllide b; 8-Ethyl-12-methyl-3-vinylbacteriochlorophyllide d; Bacteriochlorophyllide d; Bacteriochlorophyllide c; Bacteriochlorophyll d; Bacteriochlorophyll c; Ferritin; 5-Oxo-delta-bilirubin; Geranylgeranyl bacteriochlorophyllide a; Fe-coproporphyrin III; 8,12-Diethyl-3-vinylbacteriochlorophyllide d; 12-Ethyl-8-propyl-3-vinylbacteriochlorophyllide d; 12-Ethyl-8-isobutyl-3-vinylbacteriochlorophyllide d; 8-Ethyl-12-methylbacteriochlorophyllide d; 8,12-Diethylbacteriochlorophyllide d; 12-Ethyl-8-propylbacteriochlorophyllide d; 12-Ethyl-8-isobutylbacteriochlorophyllide d; Geranylgeranyl bacteriochlorophyllide b; Nickel-sirohydrochlorin; Nickel-sirohydrochlorin a,c-diamide; 15,17(3)-Seco-F430-17(3)-acid; Bacteriochlorophyllide e; Biliverdin-IX-delta; Biliverdin-IX-beta; 5-Hydroxybenzimidazole; 12,18-Didecarboxysiroheme; Dihydro-heme d1; Heme d1; 5-Methoxybenzimidazole; 5-Methoxy-6-methylbenzimidazole

Name of this pathway: Porphyrin metabolism - Streptomyces rubrolavendulae
KEGG pathway srn00860
Class: Metabolism > Metabolism of cofactors and vitamins

Porphyrins are a group of chemical compounds with the backbone ring structure consisting of four linked pyrrole units. Metal complexes of porphyrins, as well as those of corrinoids with the one-carbon shorter ring structure, play important biological roles. They include iron-containing heme, magnesium-containing chlorophyll, nickel-containing coenzyme F430 and cobalt-containing cobamide (such as vitamin B12 coenzyme) as shown in this map.

Modules complete in this genome:
* Heme biosynthesis, plants and bacteria, glutamate => heme (M00121)
* Cobalamin biosynthesis, cobyrinate a,c-diamide => cobalamin (M00122)
* Siroheme biosynthesis, glutamyl-tRNA => siroheme (M00846)
* Heme biosynthesis, bacteria, glutamyl-tRNA => coproporphyrin III => heme (M00926)

Related pathways:
* Purine metabolism; Alanine, aspartate and glutamate metabolism; Glycine, serine and threonine metabolism; Riboflavin metabolism
